Xam_rpfCGH_CSM_DEGs_workspace (davidoctaviobotero/Xpm_metabolic_model): Cysteine Metabolism
Organism: Xanthomonas phaseoli pv. manihotis str. CIO151
5 reactions and 14 genes.
The model file names no subsystems; reactions are grouped by the subsystem or pathway that their identifiers have in BiGG, VMH, KEGG or MetaCyc, so a group may be only a fragment of its pathway.

1. Alanyl aminopeptidase (cys-gly) (AMPTASECG), EC 3.4.11.1, 3.4.11.2, 3.4.11.23
   Glycine + L-Cysteine <=> H2O + Cys Gly C5H10N2O3S  (cytosol)
   Genes: (1185660.4.peg.3572 or 1185660.4.peg.1672) or 1185660.4.peg.3472 or 1185660.4.peg.3347 or 1185660.4.peg.231 or 1185660.4.peg.3858 or 1185660.4.peg.231

2. 3',5'-bisphosphate nucleotidase (BPNT), EC 3.1.3.7, 3.1.3.97
   H2O + Adenosine 3',5'-bisphosphate => Phosphate + AMP C10H12N5O7P  (cytosol)
   Genes: 1185660.4.peg.2793 or 1185660.4.peg.2792

3. Cysteine Desulfhydrase (CYSDS), EC 4.4.1.1, 4.4.1.28, 4.4.1.8
   H2O + L-Cysteine => H+ + Pyruvate + Ammonium + Hydrogen sulfide  (cytosol)
   Genes: 1185660.4.peg.4403 or 1185660.4.peg.3490

4. Sulfite reductase (NADPH2) (SULR), EC 1.8.1.2
   4 H+ + 3 Nicotinamide adenine dinucleotide phosphate - reduced + hso3 <=> 3 H2O + 3 Nicotinamide adenine dinucleotide phosphate + Hydrogen sulfide  (cytosol)
   Genes: 1185660.4.peg.3355 and 1185660.4.peg.3354

5. Sulfate adenyltransferase (SADT2), EC 2.7.7.4
   Phosphate + Diphosphate + Adenosine 5'-phosphosulfate + GDP C10H12N5O11P2 <=> ATP C10H12N5O13P3 + H2O + GTP C10H12N5O14P3 + Sulfate  (cytosol)
   Genes: 1185660.4.peg.3353 and 1185660.4.peg.3352

Genes: 1185660.4.peg.3572, 1185660.4.peg.1672, 1185660.4.peg.3472, 1185660.4.peg.3347, 1185660.4.peg.231, 1185660.4.peg.3858, 1185660.4.peg.2793, 1185660.4.peg.2792, 1185660.4.peg.4403, 1185660.4.peg.3490, 1185660.4.peg.3353, 1185660.4.peg.3352, 1185660.4.peg.3355, 1185660.4.peg.3354